L-threonine biosynthesis in Billgrantia pellis

Class: Amino-acid biosynthesis. Proteins placed by automatic annotation (unreviewed entries).

Sub-pathway: L-threonine from L-aspartate
Step 1 of 5: aspartate kinase (EC 2.7.2.4). Genes: F0A17_16840 (A0A7V7FYZ7), F0A17_12375 (A0A7V7KHF8)
  L-aspartate + ATP = 4-phospho-L-aspartate + ADP [RHEA:23776]
Step 2 of 5: aspartate-semialdehyde dehydrogenase (EC 1.2.1.11). Genes: asd (F0A17_01550, A0A7V7G3T7)
  L-aspartate 4-semialdehyde + phosphate + NADP(+) = 4-phospho-L-aspartate + NADPH + H(+) [RHEA:24284]
Step 3 of 5: homoserine dehydrogenase (EC 1.1.1.3). Genes: F0A17_12945 (A0A7V7FZJ1)
  L-homoserine + NAD(+) = L-aspartate 4-semialdehyde + NADH + H(+) [RHEA:15757]
Step 4 of 5: homoserine kinase (EC 2.7.1.39). Genes: thrB (F0A17_20165, A0A7V7FWI6)
  L-homoserine + ATP = O-phospho-L-homoserine + ADP + H(+) [RHEA:13985]
